Phosphatidylethanolamine biosynthesis in Granulosicoccus antarcticus IMCC3135

Class: Phospholipid metabolism. Proteins placed by automatic annotation (unreviewed entries).

Sub-pathway: phosphatidylethanolamine from CDP-diacylglycerol
Step 2 of 2: phosphatidylserine decarboxylase (EC 4.1.1.65). Genes: psd (IMCC3135_25945, A0A2Z2P5X6)
  a 1,2-diacyl-sn-glycero-3-phospho-L-serine + H(+) = a 1,2-diacyl-sn-glycero-3-phosphoethanolamine + CO2 [RHEA:20828]
